MapMan bin: Cell cycle organisation > germline development > gamete fusion > gamete membrane fusogen (HAP2)
Species: Davidia involucrata
Database: MapMan bin assignment (PLAZA 5.0)
Identifier: 13.7.2.1
Parent bin: Cell cycle organisation > germline development > gamete fusion

Genes assigned to this bin (1):
- Dinv39001
